Organism: Coniosporium apollinis CBS 100218. Proteins placed by automatic annotation (unreviewed entries).

Sub-pathway: L-kynurenine from L-tryptophan
Step 2 of 2: arylformamidase (EC 3.5.1.9). Genes: W97_00397 (R7YH07)
  N-formyl-L-kynurenine + H2O = L-kynurenine + formate + H(+) [RHEA:13009]

Pathway: L-tryptophan degradation via kynurenine pathway (amino-acid degradation) in Coniosporium apollinis CBS 100218.
